Organism: Calotropis gigantea
Source: CgiganteaCyc enzyme list, placed on PMN pathways by enzyme name (computationally predicted pathway/genome database)

Steps:
1. phosphoenolpyruvate + D-erythrose 4-phosphate + H2O => 3-deoxy-D-arabino-heptulosonate 7-phosphate + phosphate (EC 2.5.1.54)
   enzyme: 3-deoxy-7-phosphoheptulonate synthase, encoded by CAL_G013049, CAL_G014224, CAL_G012428
2. 3-deoxy-D-arabino-heptulosonate 7-phosphate => 3-dehydroquinate + phosphate (EC 4.2.3.4)
   enzyme: 3-dehydroquinate synthase, encoded by CAL_G005689

Genes (4): CAL_G013049, CAL_G014224, CAL_G012428, CAL_G005689

Pathway name: 3-dehydroquinate biosynthesis I

Identifier: PWY-6164
Pathway class: 3-Dehydroquinate Biosynthesis
Part of: chorismate biosynthesis I
Linked pathways: D-erythrose 4-phosphate -> pentose phosphate pathway (non-oxidative branch); 3-dehydroquinate -> chorismate biosynthesis from 3-dehydroquinate; phosphoenolpyruvate -> Glycolysis
Evidence in the reference record: experimental

Summary (from the reference record of this pathway):
Chorismate is an intermediate in the synthesis of three amino acids: L-phenylalanine, L-tyrosine and L-tryptophan. In addition it is a precursor of folic acid, ubiquinone, menaquinone, and enterochelin [PMID 4200844]. Chorismate is synthesized from 3-dehydroquinate, which can be synthesized in different pathways in different organisms. In this pathway, which describes 3-dehydroquinate biosynthesis in bacteria, it is synthesized from the common central metabolism intermediate D-erythrose 4-phosphate in two steps. The pathway describes the first part of the shikimate pathway (see chorismate biosynthesis I), and is found in prokaryotes (mostly bacteria) and several eukaryotes, including ascomycete fungi, apicomplexans, plants and algae [PMID 16963634]. In Escherichia coli, the first reaction in the pathway is catalyzed by three separate enzymes, each of which is subject to feedback inhibition by one of the three amino acids that are synthesized from chorismate - L-phenylalanine, L-tyrosine and L-tryptophan. The enzyme subject to regulation by tryptophan (encoded by aroH) cannot be inhibited more than 60 percent, ensuring that sufficient enzymatic activity is present to permit synthesis of the other four metabolites synthesized from chorismate even in the presence of all three amino acids.
